Pathway: Biosynthesis of various plant secondary metabolites - Arachidicoccus soli
KEGG pathway ark00999
Organism: Arachidicoccus soli (Prokaryotes > Bacteria > Bacteroidota > Arachidicoccus)
Derived from the reference map by orthology, which does not show that the pathway is active here.
Class: Metabolism > Biosynthesis of other secondary metabolites

Reactions:
* L-Methionine => S-Adenosyl-L-methionine. Orthophosphate + Diphosphate + S-Adenosyl-L-methionine <=> ATP + L-Methionine + H2O (R00177, EC 2.5.1.6). Catalysed by S-adenosylmethionine synthetase: D6B99_02265.
* cis-beta-D-Glucosyl-2-hydroxycinnamate => cis-2-Hydroxycinnamate. cis-beta-D-Glucosyl-2-hydroxycinnamate + H2O <=> cis-2-Hydroxycinnamate + D-Glucose (R04998, EC 3.2.1.21). Catalysed by beta-glucosidase: bglX (D6B99_01805), bglX (D6B99_14810), D6B99_00595, D6B99_06475, D6B99_10725, D6B99_10810, D6B99_05385, bglX (D6B99_03925), D6B99_03065.
